A KEGG organism pathway
Organism: Drosophila virilis (Eukaryotes > Animals > Insects > Diptera)
Projected from a reference pathway through KEGG orthologs, so not all of it need apply to this organism.

[Reaction sequence 1]
Step 1: L-Glutamate => gamma-L-Glutamyl-L-cysteine. ATP + L-Glutamate + L-Cysteine <=> ADP + Orthophosphate + gamma-L-Glutamyl-L-cysteine (R00894, EC 6.3.2.2). Catalysed by glutamate---cysteine ligase catalytic subunit: Gclc (6633614); glutamate---cysteine ligase regulatory subunit: Gclm (6632385).
Step 2: gamma-L-Glutamyl-L-cysteine => Glutathione. ATP + gamma-L-Glutamyl-L-cysteine + Glycine <=> ADP + Orthophosphate + Glutathione (R00497, EC 6.3.2.3). Catalysed by glutathione synthase: Gss2 (6634478).

[Further reactions]
gamma-L-Glutamyl-L-cysteine => L-Cysteine + 5-Oxoproline. gamma-L-Glutamyl-L-cysteine <=> 5-Oxoproline + L-Cysteine (R02743, EC 4.3.2.9). Catalysed by gamma-glutamylcyclotransferase: 6622212, 6624170.
5-Oxoproline => L-Glutamate. ATP + 5-Oxoproline + 2 H2O <=> ADP + Orthophosphate + L-Glutamate (R00251, EC 3.5.2.9). Catalysed by 5-oxoprolinase (ATP-hydrolysing): 6625984.
Glutathione => Glutathione disulfide. Hydrogen peroxide + 2 Glutathione <=> Glutathione disulfide + 2 H2O (R00274, EC 1.11.1.9). Catalysed by glutathione peroxidase: Gtpx (6622241).
Glutathione => Cys-Gly + L-Glutamate. Glutathione + H2O <=> Cys-Gly + L-Glutamate (R00494, EC 3.4.19.13). Catalysed by gamma-glutamyltranspeptidase / glutathione hydrolase / leukotriene-C4 hydrolase: 6633412, Ggt-1 (6635436).
Cys-Gly => Glycine + L-Cysteine. Cys-Gly + H2O <=> L-Cysteine + Glycine (R00899, EC 3.4.11.1, 3.4.11.2). Catalysed by leucyl aminopeptidase: Dip-B (6634943); aminopeptidase N: superdeath (6630612), 6630855, 6634875; cytosol aminopeptidase: 6623340, 6623389, 6624041, 6624851, S-Lap5 (6626318).
Glutathione disulfide <=> Glutathione. Pyrimidodiazepine + Glutathione disulfide + H2O <=> 6-Pyruvoyltetrahydropterin + 2 Glutathione (R03984, EC 1.5.4.1). Catalysed by pyrimidodiazepine synthase: se (6624546).
Glutathione + L-Amino acid => (5-L-Glutamyl)-L-amino acid + Cys-Gly. Glutathione + L-Amino acid <=> Cys-Gly + (5-L-Glutamyl)-L-amino acid (R01262, EC 2.3.2.2). Catalysed by gamma-glutamyltranspeptidase / glutathione hydrolase / leukotriene-C4 hydrolase: 6633412, Ggt-1.
(5-L-Glutamyl)-L-amino acid <=> 5-Oxoproline + L-Amino acid (R03749, EC 4.3.2.9). Catalysed by gamma-glutamylcyclotransferase: 6622212, 6624170.
RX + Glutathione => R-S-Glutathione. RX + Glutathione <=> Halide + R-S-Glutathione (R03522, EC 2.5.1.18). Catalysed by glutathione S-transferase: 116651030, 116651042, GstO3 (6622272), 6625450, 6625451, 6625453, GstE14 (6625758), GstE12 (6626237), GstE11 (6626919), 6627456, GstD11 (6629930), 6629933, 6629977, 6629978, 6629979, 6629980, gfzf (6630800), GstT4 (6631455), GstT3 (6632054), Mgstl (6632157), 6634756, 6634757, GstE13 (6636340); prostaglandin-H2 D-isomerase / glutathione transferase: GstS1 (6625117).
R-S-Glutathione => R-S-Cysteinylglycine + L-Glutamate. R-S-Glutathione + H2O <=> R-S-Cysteinylglycine + L-Glutamate (R03916, EC 2.3.2.2). Catalysed by gamma-glutamyltranspeptidase / glutathione hydrolase / leukotriene-C4 hydrolase: 6633412, Ggt-1.
R-S-Cysteinylglycine => S-Substituted L-cysteine + Glycine. R-S-Cysteinylglycine + H2O <=> S-Substituted L-cysteine + Glycine (R04951, EC 3.4.11.1, 3.4.11.2). Catalysed by leucyl aminopeptidase: Dip-B; aminopeptidase N: superdeath, 6630855, 6634875; cytosol aminopeptidase: 6623340, 6623389, 6624041, 6624851, S-Lap5.
Glutathione <=> Cys-Gly + 5-Oxoproline (R11861, EC 4.3.2.7). Catalysed by glutathione-specific gamma-glutamylcyclotransferase: 6630022.
Glutathione => Glutathione disulfide. 2 Glutathione + ROOH <=> Glutathione disulfide + H2O + ROH (R12578, EC 1.11.1.27). Catalysed by peroxiredoxin 6: Prx6a (6634192).
Spermidine => Spermine. S-Adenosylmethioninamine + Spermidine <=> 5'-Methylthioadenosine + Spermine (R02869, EC 2.5.1.22). Catalysed by spermine synthase: Sms (6623526).
Tryparedoxin => Tryparedoxin disulfide. 2'-Deoxyribonucleoside diphosphate + Tryparedoxin disulfide + H2O <=> Ribonucleoside diphosphate + Tryparedoxin (R08363, EC 1.17.4.1). Catalysed by ribonucleoside-diphosphate reductase subunit M1: RnrL (6636907); ribonucleoside-diphosphate reductase subunit M2: RnrS (6635811).
Trypanothione => Trypanothione disulfide. 2'-Deoxyribonucleoside diphosphate + Trypanothione disulfide + H2O <=> Ribonucleoside diphosphate + Trypanothione (R08364, EC 1.17.4.1). Catalysed by ribonucleoside-diphosphate reductase subunit M1: RnrL; ribonucleoside-diphosphate reductase subunit M2: RnrS.
NADP+ => NADPH. Isocitrate + NADP+ <=> 2-Oxoglutarate + CO2 + NADPH + H+ (R00267, EC 1.1.1.42). Catalysed by isocitrate dehydrogenase: Idh (6623482).
NADP+ => NADPH. 6-Phospho-D-gluconate + NADP+ <=> D-Ribulose 5-phosphate + CO2 + NADPH + H+ (R01528, EC 1.1.1.44). Catalysed by 6-phosphogluconate dehydrogenase: Pgd (6633266).
NADP+ => NADPH. beta-D-Glucose 6-phosphate + NADP+ <=> D-Glucono-1,5-lactone 6-phosphate + NADPH + H+ (R02736, EC 1.1.1.363, 1.1.1.49). Catalysed by glucose-6-phosphate 1-dehydrogenase: 6623581, Zw (6634818).
L-Ornithine => Putrescine. L-Ornithine <=> Putrescine + CO2 (R00670, EC 4.1.1.17). Catalysed by ornithine decarboxylase: Odc1 (6626823).
Putrescine => Spermidine. S-Adenosylmethioninamine + Putrescine <=> 5'-Methylthioadenosine + Spermidine (R01920, EC 2.5.1.16). Catalysed by spermidine synthase: 116652372, 6635252.
Cadaverine => Aminopropylcadaverine. S-Adenosylmethioninamine + Cadaverine <=> 5'-Methylthioadenosine + Aminopropylcadaverine (R08359, EC 2.5.1.16). Catalysed by spermidine synthase: 116652372, 6635252.

The pathway described above: Glutathione metabolism - Drosophila virilis
KEGG pathway dvi00480
Class: Metabolism > Metabolism of other amino acids

[Modules complete in this genome]
Glutathione biosynthesis, glutamate => glutathione (M00118)
